KN539483.1_FG006 targets
Oryza longistaminata, PlantRegMap

Method: promoter motif matches that lie in conserved elements or pass the FunTFBS conservation filter

Targets with a functional binding site (FunTFBS) (28):
KN541210.1_FG003, KN539661.1_FG007, KN542085.1_FG002, KN539144.1_FG005, KN539110.1_FG001, KN538808.1_FG040, KN540516.1_FG007, KN540098.1_FG003, KN540859.1_FG001, KN538754.1_FG009, KN539625.1_FG006, KN539224.1_FG008, KN538728.1_FG006, KN539384.1_FG010, KN539083.1_FG010, KN539791.1_FG001, KN539905.1_FG005, KN541088.1_FG003, KN540882.1_FG001, KN540859.1_FG002, KN540997.1_FG002, KN539167.1_FG015, KN541374.1_FG001, KN538919.1_FG003, KN539886.1_FG001,
KN540780.1_FG001, KN538867.1_FG002, KN538870.1_FG020

Targets with a motif in a conserved element (31):
KN538838.1_FG008, KN538726.1_FG086, KN542379.1_FG001, KN540971.1_FG003, KN542907.1_FG001, KN539463.1_FG016, KN538775.1_FG047, KN539885.1_FG010, KN538766.1_FG044, KN539240.1_FG006, KN539079.1_FG005, KN538892.1_FG016, KN538715.1_FG001, KN539094.1_FG016, KN538688.1_FG187, KN539027.1_FG014, KN539068.1_FG004, KN540589.1_FG002, KN538915.1_FG012, KN538943.1_FG004, KN540625.1_FG004, KN538983.1_FG021, KN539881.1_FG006, KN540760.1_FG002, KN538699.1_FG043,
KN538756.1_FG066, KN538690.1_FG002, KN540133.1_FG001, KN538791.1_FG008, KN540006.1_FG009, KN538733.1_FG016
